EMBL GEMs Lyngbya confervoides BDU141951: Exchange and demand reactions
Organism: Lyngbya confervoides BDU141951
140 reactions.

Boundary reactions, extracellular space, both ways: D-Glucose; H2O; H+; Bicarbonate; L-Leucine; 3-Methylbutanoic acid; 4-Aminobenzoate; 4-Hydroxybenzoate; L-Alanine; Chloride; Dextrin; Starch; L-Arabinose; Acetoacetate; Acetaldehyde; Acetate; Choline; Phosphate; Adenosine; Ammonium; Adenine; L-Malate; D-Alanine; L-Glutamine; Glycine; L-Arginine; Cys-Gly; Maltose; N-Acetyl-D-glucosamine(anhydrous)N-Acetylmuramic acid; D Arabinose; Fe3+; L-Lysine; Ornithine; L-Aspartate; Potassium; L-Proline; Methanol; Butyrate (n-C4:0); Calcium; 1,5-Diaminopentane; Choline sulfate; Citrate; Magnesium; Mn2+; Co2+; Zinc; Succinate; Formate; Oxalate; CO2; L-Carnitine; Cytosine; Cu2+; Cu+; Cyanate; O2; L-Glutamate; Cytidine; Diacetyl; Deoxyadenosine; Decanoate (n-C10:0); Deoxycytidine; 2-Dehydro-3-deoxy-D-gluconate; D-Lactate; Dimethyl sulfide; Dimethyl sulfoxide; D-Serine; Deoxyuridine; Octadecanoate (n-C18:0); Octadecenoate (n-C18:1); Ethanol; H2; Fe2+; Enterochelin; Fe-enterobactin; D-Glucose 1-phosphate; Alpha-D-Galactose 1-phosphate; D-Galactose; Galactitol; Reduced glutathione; D-Glucuronate; Glycerol 3-phosphate; D-Glyceraldehyde; Glycine betaine; Glycolate; Glycerol; Oxidized glutathione; Hydrogen peroxide; Guanine; Hydrogen sulfide; L-Histidine; 4-Hydroxyphenylacetate; Hypoxanthine; Isobutyrate; Indole 3 acetaldehyde; L-Isoleucine; Myo-Inositol; KDO(2)-lipid IV(A); Lactose; L-Lactate; Laminaribiose; Laminarin (n=30 repeat units, beta -1,3 glc); Maltoheptaose; L-Methionine; Molybdate; Methanesulfonate; Nitrite; Nitrate; Nitric oxide; Uridine; Undecaprenyl diphosphate galactose-rhamnose-mannose-abequose-acetyl; Octanoate (n-C8:0); Phenylacetic acid; Propionate (n-C3:0); L-Prolinylglycine; Putrescine; Pyruvate; Sulfate; L-Valine; Raffinose; Ribitol; Spermidine; Urea; D-Ribose; Salmochelin-S4-Fe-III; Salmochelin-S4; Sulfur; Sucrose; Thymidine; Toluene; Trehalose; Xanthine; D-Xylose.
Boundary reactions, cytosol, leaves the system: 2-Octaprenyl-6-hydroxyphenol; 4-Hydroxy-benzyl alcohol; 5'-deoxyribose; Bis-molybdopterin guanine dinucleotide; Heme O; Lipoate (protein bound); Siroheme.